One subsystem of AGORA2 Clostridium amazonitimonense MGYG HGUT 01477, a genome-scale metabolic model of Clostridium amazonitimonense MGYG HGUT 01477, version 2.01: 13 reactions and 21 genes.

1. 5-deoxyadenosine nuclosidase
   5-Deoxyadenosine + Water -> 5-deoxyribose + Adenine  (cytosol)

2. Adenosylmethionine Decarboxylase, EC 4.1.1.50
   S-Adenosyl-L-methionine + proton -> S-Adenosylmethioninamine + Carbon dioxide  (cytosol)
   Genes: TV46_RS16490

3. Arginine deiminase, EC 3.5.3.6
   L-arginine + Water -> L-citrulline + Ammonium  (cytosol)
   Genes: TV46_RS08235

4. arginine decarboxylase, EC 4.1.1.19
   L-arginine + proton -> agmatinium(2+) + Carbon dioxide  (cytosol)
   Genes: TV46_RS07595

5. Carbamate kinase, EC 2.7.2.2
   ATP + Carbon dioxide + Ammonium <-> ADP + Carbamoyl phosphate + 2 proton  (cytosol)
   Genes: TV46_RS08225

6. L-Erythro-4-Hydroxyglutamate:2-Oxoglutarate Aminotransferase, EC 2.6.1.1
   2-Oxoglutarate + erythro-4-hydroxy-L-glutamate(1-) -> 4-hydroxy-2-oxoglutarate(2-) + L-glutamate  (cytosol)
   Genes: TV46_RS11240 or TV46_RS12225 or TV46_RS06485 or TV46_RS08435 or TV46_RS07900 or TV46_RS06925 or TV46_RS06850

7. 2-dehydro-3-deoxy-phosphogluconate aldolase, EC 4.1.2.14
   4-hydroxy-2-oxoglutarate(2-) <-> glyoxylate + Pyruvate  (cytosol)
   Genes: (TV46_RS11540 or TV46_RS11725 or TV46_RS03370) and (TV46_RS11540 or TV46_RS11725 or TV46_RS03370)

8. glutamate 5-kinase, EC 2.7.2.11
   ATP + L-glutamate -> ADP + L-Glutamate 5-phosphate  (cytosol)
   Genes: TV46_RS10140

9. Glutamate-5-semialdehyde dehydrogenase, reversible, EC 1.2.1.41
   L-Glutamate 5-phosphate + proton + Nicotinamide adenine dinucleotide phosphate - reduced <-> L-Glutamate 5-semialdehyde + Nicotinamide adenine dinucleotide phosphate + hydrogenphosphate  (cytosol)
   Genes: TV46_RS10135

10. methylthioadenosine nucleosidase, EC 3.2.2.16
   5-Methylthioadenosine + Water -> 5-Methylthio-D-ribose + Adenine  (cytosol)
   Genes: (TV46_RS03810 or TV46_RS14840) and (TV46_RS03810 or TV46_RS14840)

11. ornithine cyclodeaminase, EC 4.3.1.12
   Ornithine -> Ammonium + L-proline  (cytosol)
   Genes: TV46_RS12220 or TV46_RS04545

12. L-ProlineNADP+ 5-oxidoreductase, EC 1.5.1.2
   Nicotinamide adenine dinucleotide phosphate + L-proline <-> 1-Pyrroline-5-carboxylate + 2 proton + Nicotinamide adenine dinucleotide phosphate - reduced  (cytosol)
   Genes: TV46_RS11080

13. L-ProlineNAD+ 5-Oxidoreductase, EC 1.5.1.2, 1.5.99.8
   Nicotinamide adenine dinucleotide + L-proline -> 1-Pyrroline-5-carboxylate + 2 proton + Nicotinamide adenine dinucleotide - reduced  (cytosol)
   Genes: TV46_RS11080

Subsystem: Arginine and proline metabolism